A KEGG organism pathway
Organism: Mucilaginibacter jinjuensis (Prokaryotes > Bacteria > Bacteroidota > Mucilaginibacter)
Derived from the reference map by orthology, which does not show that the pathway is active here.

[Reaction sequence 1]
1) Pimeloyl-[acyl-carrier protein] => 8-Amino-7-oxononanoate. Pimeloyl-[acyl-carrier protein] + L-Alanine <=> 8-Amino-7-oxononanoate + Acyl-carrier protein + CO2 (R10124, EC 2.3.1.47). Catalysed by 8-amino-7-oxononanoate synthase: PQO05_15535.
2) New starting compound: Pimeloyl-CoA => 8-Amino-7-oxononanoate. Pimeloyl-CoA + L-Alanine <=> 8-Amino-7-oxononanoate + CoA + CO2 (R03210, EC 2.3.1.47). Catalysed by 8-amino-7-oxononanoate synthase: PQO05_15535.
3) 8-Amino-7-oxononanoate => 7,8-Diaminononanoate. S-Adenosyl-L-methionine + 8-Amino-7-oxononanoate <=> S-Adenosyl-4-methylthio-2-oxobutanoate + 7,8-Diaminononanoate (R03231, EC 2.6.1.62). Catalysed by adenosylmethionine---8-amino-7-oxononanoate aminotransferase: bioA (PQO05_15095).
4) 7,8-Diaminononanoate => Dethiobiotin. ATP + 7,8-Diaminononanoate + CO2 <=> ADP + Orthophosphate + Dethiobiotin (R03182, EC 6.3.3.3). Catalysed by dethiobiotin synthetase: bioD (PQO05_15540).
5) Dethiobiotin => Biotin. Dethiobiotin + Sulfur donor + 2 S-Adenosyl-L-methionine + 2 e- + 2 H+ <=> Biotin + 2 L-Methionine + 2 5'-Deoxyadenosine (R01078, EC 2.8.1.6). Catalysed by biotin synthase: bioB (PQO05_15315).

[Reaction sequence 2 (genes listed for only part of it)]
1) Malonyl-[acyl-carrier protein] => Malonyl-[acp] methyl ester. Reaction R09543. No gene is listed for this step.
2) Malonyl-[acp] methyl ester => 3-Ketoglutaryl-[acp] methyl ester. Malonyl-[acp] methyl ester + Malonyl-[acyl-carrier protein] <=> 3-Ketoglutaryl-[acp] methyl ester + CO2 + Acyl-carrier protein (R10115, EC 2.3.1.179, 2.3.1.41). Catalysed by 3-oxoacyl-[acyl-carrier-protein] synthase I: PQO05_26040, PQO05_26050; 3-oxoacyl-[acyl-carrier-protein] synthase II: fabF (PQO05_01970), fabF (PQO05_12585).
3) 3-Ketoglutaryl-[acp] methyl ester => 3-Hydroxyglutaryl-[acp] methyl ester. 3-Ketoglutaryl-[acp] methyl ester + NADPH + H+ <=> 3-Hydroxyglutaryl-[acp] methyl ester + NADP+ (R10116, EC 1.1.1.100). Catalysed by 3-oxoacyl-[acyl-carrier protein] reductase: PQO05_00715, fabG (PQO05_03975), PQO05_05355, PQO05_05360, PQO05_10340, PQO05_19860, PQO05_24670, PQO05_25495, fabG (PQO05_26030).
4) 3-Hydroxyglutaryl-[acp] methyl ester => Enoylglutaryl-[acp] methyl ester. 3-Hydroxyglutaryl-[acp] methyl ester <=> Enoylglutaryl-[acp] methyl ester + H2O (R10117, EC 4.2.1.59). Catalysed by 3-hydroxyacyl-[acyl-carrier-protein] dehydratase: PQO05_25950.
5) Enoylglutaryl-[acp] methyl ester => Glutaryl-[acp] methyl ester. Enoylglutaryl-[acp] methyl ester + NADPH + H+ <=> Glutaryl-[acp] methyl ester + NADP+ (R10118, EC 1.3.1.10). Catalysed by enoyl-[acyl-carrier protein] reductase I: PQO05_23050.
6) Glutaryl-[acp] methyl ester => 3-Ketopimeloyl-[acp] methyl ester. Glutaryl-[acp] methyl ester + Malonyl-[acyl-carrier protein] <=> 3-Ketopimeloyl-[acp] methyl ester + CO2 + Acyl-carrier protein (R10119, EC 2.3.1.179, 2.3.1.41). Catalysed by 3-oxoacyl-[acyl-carrier-protein] synthase I: PQO05_26040, PQO05_26050; 3-oxoacyl-[acyl-carrier-protein] synthase II: fabF.
7) 3-Ketopimeloyl-[acp] methyl ester => 3-Hydroxypimeloyl-[acp] methyl ester. 3-Ketopimeloyl-[acp] methyl ester + NADPH + H+ <=> 3-Hydroxypimeloyl-[acp] methyl ester + NADP+ (R10120, EC 1.1.1.100). Catalysed by 3-oxoacyl-[acyl-carrier protein] reductase: PQO05_00715, fabG, PQO05_05355, PQO05_05360, PQO05_10340, PQO05_19860, PQO05_24670, PQO05_25495.
8) 3-Hydroxypimeloyl-[acp] methyl ester => Enoylpimeloyl-[acp] methyl ester. 3-Hydroxypimeloyl-[acp] methyl ester <=> Enoylpimeloyl-[acp] methyl ester + H2O (R10121, EC 4.2.1.59). Catalysed by 3-hydroxyacyl-[acyl-carrier-protein] dehydratase: PQO05_25950.
9) Enoylpimeloyl-[acp] methyl ester => Pimeloyl-[acyl-carrier protein] methyl ester. Enoylpimeloyl-[acp] methyl ester + NADPH + H+ <=> Pimeloyl-[acyl-carrier protein] methyl ester + NADP+ (R10122, EC 1.3.1.10). Catalysed by enoyl-[acyl-carrier protein] reductase I: PQO05_23050.
10) Pimeloyl-[acyl-carrier protein] methyl ester => Pimeloyl-[acyl-carrier protein]. Reaction R09725. No gene is listed for this step.

[Further reactions]
8-Amino-7-(carboxyamino)nonanoate => Dethiobiotin. 8-Amino-7-(carboxyamino)nonanoate + ATP <=> Dethiobiotin + ADP + Orthophosphate (R12934, EC 6.3.3.3). Catalysed by dethiobiotin synthetase: bioD.

[Other genes on the map]
PQO05_15055: pyridoxal phosphate-dependent aminotransferase family protein [K00654; EC 2.3.1.50]

The pathway described above: Biotin metabolism - Mucilaginibacter jinjuensis
KEGG pathway mjj00780
Class: Metabolism > Metabolism of cofactors and vitamins

[Modules complete in this genome]
Biotin biosynthesis, pimeloyl-ACP/CoA => biotin (M00123)
